Polyamine metabolism > putrescine biosynthesis > plastidial/nuclear pathway
Helianthus annuus, MapMan bin assignment (PLAZA 5.0)

Identifier: 8.1.1
Parent bin: Polyamine metabolism > putrescine biosynthesis
Child terms with annotated genes: Polyamine metabolism > putrescine biosynthesis > plastidial/nuclear pathway > arginine decarboxylase (3); Polyamine metabolism > putrescine biosynthesis > plastidial/nuclear pathway > agmatine iminohydrolase (2); Polyamine metabolism > putrescine biosynthesis > plastidial/nuclear pathway > N-carbamoylputrescine amidohydrolase (1)

Polyamine metabolism > putrescine biosynthesis > plastidial/nuclear pathway > arginine decarboxylase (3):
HanXRQChr15g0478321 HanXRQChr15g0491131 HanXRQChr17g0543721

Polyamine metabolism > putrescine biosynthesis > plastidial/nuclear pathway > agmatine iminohydrolase (2):
HanXRQChr16g0501981, HanXRQChr16g0501991

Polyamine metabolism > putrescine biosynthesis > plastidial/nuclear pathway > N-carbamoylputrescine amidohydrolase (1):
- HanXRQChr01g0024511
